Organism: Solanum tuberosum
Source: MapMan bin assignment (PLAZA 5.0)

Genes assigned to this bin (1):
- LOC102600699 (ABC transporter G family member 11-like)

MapMan bin: Cell wall organisation > cutin and suberin > export > suberin/cutin lipid exporter (DSO)
Identifier: 21.9.4.1
Parent bin: Cell wall organisation > cutin and suberin > export
